Ubiquinone biosynthesis in Hoeflea marina

Class: Cofactor biosynthesis. Proteins placed by automatic annotation (unreviewed entries).

Member: 4-hydroxybenzoate polyprenyltransferase (EC 2.5.1.39). Genes: ubiA (DFR52_102481, A0A317PM52)
  all-trans-octaprenyl diphosphate + 4-hydroxybenzoate = 4-hydroxy-3-(all-trans-octaprenyl)benzoate + diphosphate [RHEA:27782]
Member: 2-methoxy-6-polyprenyl-1,4-benzoquinol methylase (EC 2.1.1.201); demethylmenaquinone methyltransferase (EC 2.1.1.163). Genes: ubiE (DFR52_103342, A0A317PJF0)
  a 2-methoxy-6-(all-trans-polyprenyl)benzene-1,4-diol + S-adenosyl-L-methionine = a 5-methoxy-2-methyl-3-(all-trans-polyprenyl)benzene-1,4-diol + S-adenosyl-L-homocysteine + H(+) [RHEA:28286]
  a 2-demethylmenaquinol + S-adenosyl-L-methionine = a menaquinol + S-adenosyl-L-homocysteine + H(+) [RHEA:42640]
Member: 3-demethylubiquinol 3-O-methyltransferase (EC 2.1.1.64); 2-polyprenyl-6-hydroxyphenol methylase (EC 2.1.1.222). Genes: ubiG (DFR52_1058, A0A317PGN5)
  a 3-demethylubiquinol + S-adenosyl-L-methionine = a ubiquinol + S-adenosyl-L-homocysteine + H(+) [RHEA:44380]
  a 3-(all-trans-polyprenyl)benzene-1,2-diol + S-adenosyl-L-methionine = a 2-methoxy-6-(all-trans-polyprenyl)phenol + S-adenosyl-L-homocysteine + H(+) [RHEA:31411]
Other members. Genes: DFR52_103341 (A0A317PHN1), DFR52_103813 (A0A317PLX0), DFR52_101795 (A0A317PTR8)
